One subsystem of EMBL GEMs Legionella londiniensis ATCC 49505, a genome-scale metabolic model of Legionella londiniensis ATCC 49505: 7 reactions and 7 genes.
The model file names no subsystems; reactions are grouped by the subsystem or pathway that their identifiers have in BiGG, VMH, KEGG or MetaCyc, so a group may be only a fragment of its pathway.

1. Alanine racemase, EC 5.1.1.1
   L-Alanine ⇌ D-Alanine  (cytosol)
   Genes: WP_058529607.1

2. L-alanine transaminase, EC 2.6.1.2
   2-Oxoglutarate + L-Alanine ⇌ L-Glutamate + Pyruvate  (cytosol)
   Genes: WP_058529217.1

3. Aspartate transaminase, EC 2.6.1.1
   2-Oxoglutarate + L-Aspartate ⇌ L-Glutamate + Oxaloacetate  (cytosol)
   Genes: WP_058530001.1

4. L-asparaginase, EC 3.5.1.38
   L-Asparagine + H2O → L-Aspartate + Ammonium  (periplasm)
   Genes: WP_058529975.1

5. L-asparaginase, EC 3.5.1.38
   L-Asparagine + H2O → L-Aspartate + Ammonium  (cytosol)
   Genes: WP_058529975.1

6. Asparagine synthase (glutamine-hydrolysing), EC 6.3.5.4
   L-Aspartate + ATP + L-Glutamine + H2O → AMP + L-Asparagine + L-Glutamate + H+ + Diphosphate  (cytosol)
   Genes: WP_058528810.1 or WP_058529986.1

7. L-aspartate oxidase, EC 1.4.3.2
   L-Aspartate + H2O + O2 → Hydrogen peroxide + Ammonium + Oxaloacetate  (cytosol)
   Genes: WP_058528620.1

Genes: WP_058529607.1, WP_058529217.1, WP_058529975.1, WP_058528810.1, WP_058529986.1, WP_058528620.1, WP_058530001.1

Subsystem: Alanine and Aspartate Metabolism